alpha-Linolenic acid metabolism in Helicobacter acinonychis (strain Sheeba)
Subsystem of Path2Models BMID000000141242, a genome-scale metabolic model of Helicobacter acinonychis (strain Sheeba). It holds 2 reactions and 1 gene.
The model assigns no subsystems; reactions are grouped by the KEGG pathway of their KEGG reaction, so a group may be only a fragment of its pathway. Arrows are two-way because the pipeline did not curate directions.

reaction | equation | compartment | EC | gene rule | PMID
R07859 | alpha-linolenate + 1-acylglycerophosphocholine <-> a 1,2-diacyl-sn-glycero-3-phosphocholine + H2O | intracellular | 3.1.1.4 | HAC_RS03525 [Hac_0820] | -
R07860 | 2-acylglycerophosphocholine + alpha-linolenate <-> a 1,2-diacyl-sn-glycero-3-phosphocholine + H2O | intracellular | 3.1.1.32 | HAC_RS03525 [Hac_0820] | -